Path2Models BMID000000141115: Glycosaminoglycan biosynthesis - chondroitin sulfate / dermatan sulfate
Organism: Brugia malayi
5 reactions and 5 genes.
The model assigns no subsystems; reactions are grouped by the KEGG pathway of their KEGG reaction, so a group may be only a fragment of its pathway. Arrows are two-way because the pipeline did not curate directions.

1. UDPglucuronate:3-beta-D-galactosyl-4-beta-D-galactosyl-O-beta-D-xylosylprotein D-glucuronosyltransferase, EC 2.4.1.135
   UDP + 3-beta-D-Glucuronosyl-3-beta-D-galactosyl-4-beta-D-galactosyl-O-beta-D-xylosylprotein <-> 3-beta-D-Galactosyl-4-beta-D-galactosyl-O-beta-D-xylosylprotein + UDP-alpha-D-glucuronate(3-)  (intracellular)
   Genes: Bma-sqv-8
   KEGG R04607, R05928

2. MNXR59969_i, EC 2.4.1.134
   UDP + 3-beta-D-Galactosyl-4-beta-D-galactosyl-O-beta-D-xylosylprotein <-> UDP-alpha-D-galactose + MNXM9277  (intracellular)
   Genes: Bma-sqv-2
   KEGG R05927

3. MNXR59968_i, EC 2.4.1.133
   UDP + MNXM9277 <-> UDP-alpha-D-galactose + D-Xylosylprotein  (intracellular)
   Genes: Bma-sqv-3
   KEGG R05926

4. MNXR59972_i, EC 2.4.1.226
   UDP + MNXM9256 <-> UDP-alpha-D-glucuronate(3-) + MNXM9285  (intracellular)
   Genes: Bma-sqv-5 or Bma-mig-22
   KEGG R05931

5. MNXR59973_i, EC 2.4.1.175
   UDP + MNXM9291 <-> UDP-N-acetyl-alpha-D-galactosamine + MNXM9256  (intracellular)
   Genes: Bma-sqv-5 or Bma-mig-22
   KEGG R05932

Genes: Bma-sqv-8, Bma-sqv-3, Bma-sqv-5, Bma-mig-22, Bma-sqv-2